Organism: Pseudarthrobacter chlorophenolicus A6. Proteins placed by automatic annotation (unreviewed entries).

Sub-pathway: N-formimidoyl-L-glutamate from L-histidine
Step 1 of 3: histidine ammonia-lyase (EC 4.3.1.3). Genes: Achl_0589 (B8HBA3)
  L-histidine = trans-urocanate + NH4(+) [RHEA:21232]
Step 2 of 3: urocanate hydratase (EC 4.2.1.49). Genes: hutU (Achl_0588, B8HBA2)
  4-imidazolone-5-propanoate = trans-urocanate + H2O [RHEA:13101]
Step 3 of 3: imidazolonepropionase (EC 3.5.2.7). Genes: hutI (Achl_1356, B8HFK7)
  4-imidazolone-5-propanoate + H2O = N-formimidoyl-L-glutamate [RHEA:23660]

Sub-pathway: L-glutamate from N-formimidoyl-L-glutamate (hydrolase route)
Step 1 of 1: formimidoylglutamase (EC 3.5.3.8). Genes: hutG (Achl_0599, B8HBB3)
  N-formimidoyl-L-glutamate + H2O = formamide + L-glutamate [RHEA:22492]

Pathway: L-histidine degradation into L-glutamate (amino-acid degradation) in Pseudarthrobacter chlorophenolicus A6.
